# Glycosaminoglycan biosynthesis - keratan sulfate - Galeopterus variegatus (Sunda flying lemur)
KEGG pathway gvr00533
Organism: Galeopterus variegatus (Sunda flying lemur) (Eukaryotes > Animals > Mammals > Dermoptera)
Genes are placed on KEGG's reference pathway by orthology. The organism may not use every step.
Class: Metabolism > Glycan biosynthesis and metabolism

Keratan sulfate (KS) is a glycosaminoglycan with the basic disaccharide unit of N-acetyllactosamine, Gal(b1-4)GlcNAc(b1-3), with sulfate esters at C-6 of GlcNAc and Gal residues. There are two types of KS distinguished by the protein linkage: type I for N-linked via the N-glycan core structure and type II for O-linked via the O-glycan core 2 structure.

Genes:
  B4GALT2 (103588643): beta-1,4-galactosyltransferase 2 [K07967; EC 2.4.1.22, 2.4.1.90, 2.4.1.38, 2.4.1.-]
  ST3GAL3 (103588647): CMP-N-acetylneuraminate-beta-1,4-galactoside alpha-2,3-sialyltransferase isoform X1 [K00781; EC 2.4.3.6]
  B3GNT2 (103589191): UDP-GlcNAc:betaGal beta-1,3-N-acetylglucosaminyltransferase 2 [K00741; EC 2.4.1.149]
  ST3GAL2 (103590524): CMP-N-acetylneuraminate-beta-galactosamide- alpha-2,3-sialyltransferase 2 [K03368; EC 2.4.3.2, 2.4.3.4]
  103593827: CMP-N-acetylneuraminate-beta-galactosamide- alpha-2,3-sialyltransferase 1-like [K00780; EC 2.4.3.2, 2.4.3.4]
  CHST6 (103594038): carbohydrate sulfotransferase 6 isoform X1 [K09671; EC 2.8.2.-]
  B4GALT3 (103596573): beta-1,4-galactosyltransferase 3 [K07968; EC 2.4.1.90, 2.4.1.38, 2.4.1.-]
  B4GALT4 (103598136): beta-1,4-galactosyltransferase 4 isoform X1 [K07969; EC 2.4.1.90, 2.4.1.275, 2.4.1.-]
  FUT8 (103598645): alpha-(1,6)-fucosyltransferase [K00717; EC 2.4.1.68]
  ST3GAL1 (103601040): CMP-N-acetylneuraminate-beta-galactosamide- alpha-2,3-sialyltransferase 1 [K00780; EC 2.4.3.2, 2.4.3.4]
  CHST4 (103601107): carbohydrate sulfotransferase 4 [K04746; EC 2.8.2.-]
  B3GNT7 (103601207): UDP-GlcNAc:betaGal beta-1,3-N-acetylglucosaminyltransferase 7 [K09664; EC 2.4.1.-]
  CHST1 (103601902): carbohydrate sulfotransferase 1 [K01022; EC 2.8.2.21]
  B4GALT1 (103606522): beta-1,4-galactosyltransferase 1 [K07966; EC 2.4.1.22, 2.4.1.90, 2.4.1.38, 2.4.1.-]
  CHST2 (103606551): carbohydrate sulfotransferase 2 [K04745; EC 2.8.2.-]

Related pathways:
  N-Glycan biosynthesis; Mucin type O-glycan biosynthesis
